Adenosylcobalamin biosynthesis in Actinosynnema mirum DSM 43827

Class: Cofactor biosynthesis. Proteins placed by automatic annotation (unreviewed entries).

Sub-pathway: cob(II)yrinate a,c-diamide from precorrin-2 (aerobic route)
Step 9 of 10: hydrogenobyrinic acid a,c-diamide synthase (glutamine-hydrolyzing) (EC 6.3.5.9). Genes: cobB (Amir_5859, C6WEP3)
  hydrogenobyrinate + 2 L-glutamine + 2 ATP + 2 H2O = hydrogenobyrinate a,c-diamide + 2 L-glutamate + 2 ADP + 2 phosphate + 2 H(+) [RHEA:12544]

Sub-pathway: adenosylcobalamin from cob(II)yrinate a,c-diamide
Step 2 of 7: corrinoid adenosyltransferase (EC 2.5.1.17). Genes: Amir_6133 (C6WHJ1)
  2 cob(II)yrinate a,c diamide + reduced [electron-transfer flavoprotein] + 2 ATP = 2 adenosylcob(III)yrinate a,c-diamide + 2 triphosphate + oxidized [electron-transfer flavoprotein] + 3 H(+) [RHEA:11528]
  2 cob(II)alamin + reduced [electron-transfer flavoprotein] + 2 ATP = 2 adenosylcob(III)alamin + 2 triphosphate + oxidized [electron-transfer flavoprotein] + 3 H(+) [RHEA:28671]
Step 5 of 7: adenosylcobinamide-phosphate guanylyltransferase (EC 2.7.7.62); adenosylcobinamide kinase (EC 2.7.1.156). Genes: Amir_1359 (C6W9E8)
  adenosylcob(III)inamide phosphate + GTP + H(+) = adenosylcob(III)inamide-GDP + diphosphate [RHEA:22712]
  adenosylcob(III)inamide + ATP = adenosylcob(III)inamide phosphate + ADP + H(+) [RHEA:15769]
  adenosylcob(III)inamide + GTP = adenosylcob(III)inamide phosphate + GDP + H(+) [RHEA:15765]
Step 7 of 7: adenosylcobinamide-GDP ribazoletransferase (EC 2.7.8.26). Genes: cobS (Amir_1357, C6W9E6)
  alpha-ribazole 5'-phosphate + adenosylcob(III)inamide-GDP = adenosylcob(III)alamin 5'-phosphate + GMP + H(+) [RHEA:23560]
  alpha-ribazole + adenosylcob(III)inamide-GDP = adenosylcob(III)alamin + GMP + H(+) [RHEA:16049]

Not placed at a step:
Other members. Genes: cbiM (Amir_3589, C6WBR1), cbiN (Amir_3590, C6WBR2), Amir_1778 (C6WCV9), Amir_1779 (C6WCW0), Amir_1780 (C6WCW1), Amir_1781 (C6WCW2), Amir_1782 (C6WCW3), Amir_5858 (C6WEP2), cobQ (Amir_5883, C6WER7), cobD (Amir_0872, C6WM99)
